Pathway: Pantothenate and CoA biosynthesis - Tenacibaculum singaporense
KEGG pathway tsig00770
Organism: Tenacibaculum singaporense (Prokaryotes > Bacteria > Bacteroidota > Tenacibaculum)
Derived from the reference map by orthology, which does not show that the pathway is active here.
Class: Metabolism > Metabolism of cofactors and vitamins

Coenzyme A biosynthesis, pantothenate => CoA (module M00120, complete in this genome)
1. Pantothenate => D-4'-Phosphopantothenate. ATP + Pantothenate <=> ADP + D-4'-Phosphopantothenate (R03018, EC 2.7.1.33). Catalysed by type III pantothenate kinase: D6T69_15180.
2. D-4'-Phosphopantothenate => (R)-4'-Phosphopantothenoyl-L-cysteine. CTP + D-4'-Phosphopantothenate + L-Cysteine <=> CMP + Diphosphate + (R)-4'-Phosphopantothenoyl-L-cysteine (R04231, EC 6.3.2.5). Catalysed by phosphopantothenoylcysteine decarboxylase / phosphopantothenate---cysteine ligase: coaBC (D6T69_11975).
3. (R)-4'-Phosphopantothenoyl-L-cysteine => Pantetheine 4'-phosphate. (R)-4'-Phosphopantothenoyl-L-cysteine <=> Pantetheine 4'-phosphate + CO2 (R03269, EC 4.1.1.36). Catalysed by phosphopantothenoylcysteine decarboxylase / phosphopantothenate---cysteine ligase: coaBC.
4. Pantetheine 4'-phosphate <=> Dephospho-CoA. ATP + Pantetheine 4'-phosphate <=> Diphosphate + Dephospho-CoA (R03035, EC 2.7.7.3). Catalysed by pantetheine-phosphate adenylyltransferase: D6T69_09065.
5. Dephospho-CoA => CoA. ATP + Dephospho-CoA <=> ADP + CoA (R00130, EC 2.7.1.24). Catalysed by dephospho-CoA kinase: D6T69_12865.

Pantothenate biosynthesis, valine/L-aspartate => pantothenate (module M00119, partly present)
1. L-Valine <=> 3-Methyl-2-oxobutanoic acid. L-Valine + 2-Oxoglutarate <=> 3-Methyl-2-oxobutanoic acid + L-Glutamate (R01214, EC 2.6.1.42). Catalysed by branched-chain amino acid aminotransferase: D6T69_11135, D6T69_12675, D6T69_15445.
2. 3-Methyl-2-oxobutanoic acid => 2-Dehydropantoate. 5,10-Methylenetetrahydrofolate + 3-Methyl-2-oxobutanoic acid + H2O <=> Tetrahydrofolate + 2-Dehydropantoate (R01226, EC 2.1.2.11). Catalysed by 3-methyl-2-oxobutanoate hydroxymethyltransferase: panB (D6T69_01200).
3. 2-Dehydropantoate <=> (R)-Pantoate. Reaction R02472. No gene is listed for this step.
4. New starting compound: L-Aspartate => beta-Alanine. L-Aspartate <=> beta-Alanine + CO2 (R00489, EC 4.1.1.11). Catalysed by aspartate 1-decarboxylase: D6T69_03650.
5. (R)-Pantoate + beta-Alanine => Pantothenate. ATP + (R)-Pantoate + beta-Alanine <=> AMP + Diphosphate + Pantothenate (R02473, EC 6.3.2.1). Catalysed by pantoate--beta-alanine ligase: D6T69_03645.

Further reactions
  3-Aminopropanal => beta-Alanine. 3-Aminopropanal + NAD+ + H2O <=> beta-Alanine + NADH + H+ (R00904, EC 1.2.1.3). Catalysed by aldehyde dehydrogenase (NAD+): D6T69_04890.
  CoA + Apo-[acyl-carrier protein] => Acyl-carrier protein + Adenosine 3',5'-bisphosphate. CoA + Apo-[acyl-carrier protein] <=> Adenosine 3',5'-bisphosphate + Acyl-carrier protein (R01625, EC 2.7.8.-). Catalysed by 4'-phosphopantetheinyl transferase: D6T69_04400, D6T69_06910.
  Acyl-carrier protein => Pantetheine 4'-phosphate + Apo-[acyl-carrier protein]. Acyl-carrier protein + H2O <=> Pantetheine 4'-phosphate + Apo-[acyl-carrier protein] (R01623, EC 3.1.4.14). Catalysed by acyl carrier protein phosphodiesterase: D6T69_07365.
  Pyruvate => (S)-2-Acetolactate. (S)-2-Acetolactate + CO2 <=> 2 Pyruvate (R00226, EC 2.2.1.6). Catalysed by acetolactate synthase I/II/III large subunit: ilvB (D6T69_11125); acetolactate synthase I/III small subunit: ilvN (D6T69_11120).
  (S)-2-Acetolactate => (R)-2,3-Dihydroxy-3-methylbutanoate. (R)-2,3-Dihydroxy-3-methylbutanoate + NADP+ <=> (S)-2-Acetolactate + NADPH + H+ (R04439, EC 1.1.1.86). Catalysed by ketol-acid reductoisomerase: D6T69_11115.
  (R)-2,3-Dihydroxy-3-methylbutanoate => 3-Methyl-2-oxobutanoic acid. (R)-2,3-Dihydroxy-3-methylbutanoate <=> 3-Methyl-2-oxobutanoic acid + H2O (R04441, EC 4.2.1.9). Catalysed by dihydroxy-acid dehydratase: ilvD (D6T69_11130).
  Pantetheine => Pantetheine 4'-phosphate. ATP + Pantetheine <=> ADP + Pantetheine 4'-phosphate (R02971, EC 2.7.1.33). Catalysed by type III pantothenate kinase: D6T69_15180.
  N-((R)-Pantothenoyl)-L-cysteine => (R)-4'-Phosphopantothenoyl-L-cysteine. ATP + N-((R)-Pantothenoyl)-L-cysteine <=> ADP + (R)-4'-Phosphopantothenoyl-L-cysteine (R04391, EC 2.7.1.33). Catalysed by type III pantothenate kinase: D6T69_15180.

Modules complete in this genome
  Valine/isoleucine biosynthesis, pyruvate => valine / 2-oxobutanoate => isoleucine (M00019)
  Coenzyme A biosynthesis, pantothenate => CoA (M00120)
